# RNA biosynthesis > organelle machinery > RNA polymerase activities > plastid-encoded RNA polymerase (PEP) complex > essential co-factor components > component PAP2/TAC2

Organism: Gossypium hirsutum
Source: MapMan bin assignment (PLAZA 5.0)

Genes assigned to this bin (2):
- Gohir.D12G277600
- Gohir.A12G276600

Identifier: 15.6.1.2.2.2
Parent bin: RNA biosynthesis > organelle machinery > RNA polymerase activities > plastid-encoded RNA polymerase (PEP) complex > essential co-factor components
